Lipoprotein biosynthesis (N-acyl transfer) in Labedella phragmitis

Class: Protein modification. Proteins placed by automatic annotation (unreviewed entries).

Member: apolipoprotein N-acyltransferase (EC 2.3.1.269). Genes: lnt (ELQ90_06800, A0A3S3Z9I3)
  N-terminal S-1,2-diacyl-sn-glyceryl-L-cysteinyl-[lipoprotein] + a glycerophospholipid = N-acyl-S-1,2-diacyl-sn-glyceryl-L-cysteinyl-[lipoprotein] + a 2-acyl-sn-glycero-3-phospholipid + H(+) [RHEA:48228]
